Selenocysteinyl-tRNA(Sec) biosynthesis in Methanothermococcus okinawensis IH1

Class: Aminoacyl-tRNA biosynthesis. Proteins placed by automatic annotation (unreviewed entries).

Sub-pathway: L-seryl-tRNA(Sec) from L-serine and tRNA(Sec)
Step 1 of 1: serine--tRNA ligase (EC 6.1.1.11). Genes: serS (Metok_1292, F8AJR2)
  tRNA(Ser) + L-serine + ATP = L-seryl-tRNA(Ser) + AMP + diphosphate + H(+) [RHEA:12292]
  tRNA(Sec) + L-serine + ATP = L-seryl-tRNA(Sec) + AMP + diphosphate + H(+) [RHEA:42580]

Sub-pathway: selenocysteinyl-tRNA(Sec) from L-seryl-tRNA(Sec) (archaeal/eukaryal route)
Step 2 of 2: O-phospho-L-seryl-tRNA(Sec):L-selenocysteinyl-tRNA synthase (EC 2.9.1.2). Genes: Metok_1366 (F8AJX5)
  O-phospho-L-seryl-tRNA(Sec) + selenophosphate + H2O = L-selenocysteinyl-tRNA(Sec) + 2 phosphate [RHEA:25041]
